Protein biosynthesis > translation initiation > Pre-Initiation Complex (PIC) module > eIF2 Met-tRNA binding factor activity
Vanilla planifolia, MapMan bin assignment (PLAZA 5.0)

Identifier: 17.4.1.2
Parent bin: Protein biosynthesis > translation initiation > Pre-Initiation Complex (PIC) module
Child terms with annotated genes: Protein biosynthesis > translation initiation > Pre-Initiation Complex (PIC) module > eIF2 Met-tRNA binding factor activity > eIF2 Met-tRNA binding factor complex (3); Protein biosynthesis > translation initiation > Pre-Initiation Complex (PIC) module > eIF2 Met-tRNA binding factor activity > eIF2-GTP hydrolysis activating factor (eIF5) (2); Protein biosynthesis > translation initiation > Pre-Initiation Complex (PIC) module > eIF2 Met-tRNA binding factor activity > eIF2-GDP recycling complex (eIF2B) (7); Protein biosynthesis > translation initiation > Pre-Initiation Complex (PIC) module > eIF2 Met-tRNA binding factor activity > eIF2-regulatory factor (eIF5C) (1); Protein biosynthesis > translation initiation > Pre-Initiation Complex (PIC) module > eIF2 Met-tRNA binding factor activity > eIF2-alpha kinase (GCN2) (1); Protein biosynthesis > translation initiation > Pre-Initiation Complex (PIC) module > eIF2 Met-tRNA binding factor activity > eIF2-alpha kinase co-activator (ILITHYIA/GCN1) (1); Protein biosynthesis > translation initiation > Pre-Initiation Complex (PIC) module > eIF2 Met-tRNA binding factor activity > eIF2-alpha kinase regulator (GCN20) (1)

Protein biosynthesis > translation initiation > Pre-Initiation Complex (PIC) module > eIF2 Met-tRNA binding factor activity > eIF2 Met-tRNA binding factor complex (3):
- HPP92_000106
- HPP92_014262
- HPP92_023907

Protein biosynthesis > translation initiation > Pre-Initiation Complex (PIC) module > eIF2 Met-tRNA binding factor activity > eIF2-GTP hydrolysis activating factor (eIF5) (2):
HPP92_026035, HPP92_026057

Protein biosynthesis > translation initiation > Pre-Initiation Complex (PIC) module > eIF2 Met-tRNA binding factor activity > eIF2-GDP recycling complex (eIF2B) (7):
HPP92_014008, HPP92_026838, HPP92_016860, HPP92_016595, HPP92_016926, HPP92_016891, HPP92_011073

Protein biosynthesis > translation initiation > Pre-Initiation Complex (PIC) module > eIF2 Met-tRNA binding factor activity > eIF2-regulatory factor (eIF5C) (1):
HPP92_020238

Protein biosynthesis > translation initiation > Pre-Initiation Complex (PIC) module > eIF2 Met-tRNA binding factor activity > eIF2-alpha kinase (GCN2) (1):
HPP92_023711

Protein biosynthesis > translation initiation > Pre-Initiation Complex (PIC) module > eIF2 Met-tRNA binding factor activity > eIF2-alpha kinase co-activator (ILITHYIA/GCN1) (1):
- HPP92_001295

Protein biosynthesis > translation initiation > Pre-Initiation Complex (PIC) module > eIF2 Met-tRNA binding factor activity > eIF2-alpha kinase regulator (GCN20) (1):
HPP92_025719
